# Cyanoamino acid metabolism - Rhodobacteraceae bacterium SC52
KEGG pathway faq00460
Organism: Rhodobacteraceae bacterium SC52 (Prokaryotes > Bacteria > Alphaproteobacteria > unclassified Paracoccaceae)
Genes are placed on KEGG's reference pathway by orthology. The organism may not use every step.
Only part of this genome's gene assignments is listed here.
Class: Metabolism > Metabolism of other amino acids

Reactions:
- Formamide => Ammonia. Formamide + H2O <=> Formate + Ammonia (R00524, EC 3.5.1.49). Catalysed by formamidase: G5B39_15040, G5B39_16800.
- L-Asparagine => L-Aspartate. L-Asparagine + H2O <=> L-Aspartate + Ammonia (R00485, EC 3.5.1.1). Catalysed by L-asparaginase: G5B39_05365.
- 3-Cyano-L-alanine => gamma-Glutamyl-beta-cyanoalanine. 3-Cyano-L-alanine + L-Glutamate <=> gamma-Glutamyl-beta-cyanoalanine + H2O (R03970, EC 2.3.2.2). Catalysed by gamma-glutamyltranspeptidase / glutathione hydrolase: G5B39_03535, ggt (G5B39_06130).
- 3-Aminopropiononitrile => gamma-Glutamyl-beta-aminopropiononitrile. 3-Aminopropiononitrile + L-Glutamate <=> gamma-Glutamyl-beta-aminopropiononitrile + H2O (R03971, EC 2.3.2.2). Catalysed by gamma-glutamyltranspeptidase / glutathione hydrolase: G5B39_03535, ggt.
- Dhurrin => (S)-4-Hydroxymandelonitrile. Dhurrin + H2O <=> (S)-4-Hydroxymandelonitrile + beta-D-Glucose (R10035, EC 3.2.1.21). Catalysed by beta-glucosidase: G5B39_09270.
- Glycine <=> L-Serine. 5,10-Methylenetetrahydrofolate + Glycine + H2O <=> Tetrahydrofolate + L-Serine (R00945, EC 2.1.2.1). Catalysed by glycine hydroxymethyltransferase: G5B39_08365.
- Prunasin => Mandelonitrile. Prunasin + H2O <=> Mandelonitrile + D-Glucose (R02558, EC 3.2.1.21). Catalysed by beta-glucosidase: G5B39_09270.
- Amygdalin => Prunasin. Prunasin + D-Glucose <=> Amygdalin + H2O (R02985, EC 3.2.1.21). Catalysed by beta-glucosidase: G5B39_09270.
- Lotaustralin => (2R)-2-Hydroxy-2-methylbutanenitrile. Lotaustralin + H2O <=> (2R)-2-Hydroxy-2-methylbutanenitrile + beta-D-Glucose (R10039, EC 3.2.1.21). Catalysed by beta-glucosidase: G5B39_09270.
- Linamarin => Acetone cyanohydrin. Linamarin + H2O <=> Acetone cyanohydrin + beta-D-Glucose (R10040, EC 3.2.1.21). Catalysed by beta-glucosidase: G5B39_09270.
